Pathway: Lysine degradation - Capsicum annuum (peppers)
KEGG pathway cann00310
Organism: Capsicum annuum (peppers) (Eukaryotes > Plants > Eudicots > Nightshade family)
Projected from a reference pathway through KEGG orthologs, so not all of it need apply to this organism.
Class: Metabolism > Amino acid metabolism

Reactions:
Crotonoyl-CoA => (S)-3-Hydroxybutanoyl-CoA. (S)-3-Hydroxybutanoyl-CoA <=> Crotonoyl-CoA + H2O (R03026, EC 4.2.1.17). Catalysed by enoyl-CoA hydratase: 107879181.
Acetoacetyl-CoA => Acetyl-CoA. 2 Acetyl-CoA <=> CoA + Acetoacetyl-CoA (R00238, EC 2.3.1.9). Catalysed by acetyl-CoA C-acetyltransferase: 107870097, 107878086, 124885390.
L-Lysine => N6-(L-1,3-Dicarboxypropyl)-L-lysine. N6-(L-1,3-Dicarboxypropyl)-L-lysine + NADP+ + H2O <=> L-Lysine + 2-Oxoglutarate + NADPH + H+ (R00716, EC 1.5.1.8). Catalysed by alpha-aminoadipic semialdehyde synthase: 107877934.
N6-(L-1,3-Dicarboxypropyl)-L-lysine <=> L-2-Aminoadipate 6-semialdehyde. N6-(L-1,3-Dicarboxypropyl)-L-lysine + NAD+ + H2O <=> L-Glutamate + L-2-Aminoadipate 6-semialdehyde + NADH + H+ (R02313, EC 1.5.1.9). Catalysed by alpha-aminoadipic semialdehyde synthase: 107877934.
L-2-Aminoadipate 6-semialdehyde => L-2-Aminoadipate. L-2-Aminoadipate 6-semialdehyde + NAD+ + H2O <=> L-2-Aminoadipate + NADH + H+ (R03102, EC 1.2.1.31). Catalysed by aldehyde dehydrogenase family 7 member A1: 107861672.
L-2-Aminoadipate 6-semialdehyde => L-2-Aminoadipate. L-2-Aminoadipate 6-semialdehyde + NADP+ + H2O <=> L-2-Aminoadipate + NADPH + H+ (R03103, EC 1.2.1.31). Catalysed by aldehyde dehydrogenase family 7 member A1: 107861672.
[Dihydrolipoyllysine-residue succinyltransferase] S-glutaryldihydrolipoyllysine => Glutaryl-CoA. Glutaryl-CoA + Enzyme N6-(dihydrolipoyl)lysine <=> CoA + [Dihydrolipoyllysine-residue succinyltransferase] S-glutaryldihydrolipoyllysine (R02571, EC 2.3.1.61). Catalysed by 2-oxoglutarate dehydrogenase E2 component (dihydrolipoamide succinyltransferase): 107853074, 107878742.
Enzyme N6-(dihydrolipoyl)lysine => Enzyme N6-(lipoyl)lysine. Enzyme N6-(dihydrolipoyl)lysine + NAD+ <=> Enzyme N6-(lipoyl)lysine + NADH + H+ (R07618, EC 1.8.1.4). Catalysed by dihydrolipoyl dehydrogenase: 107871206, 107839682, 107871223, 107850225.
L-Pipecolate => (S)-2,3,4,5-Tetrahydropyridine-2-carboxylate. L-Pipecolate + Oxygen <=> (S)-2,3,4,5-Tetrahydropyridine-2-carboxylate + Hydrogen peroxide (R02204, EC 1.5.3.7). Catalysed by sarcosine oxidase / L-pipecolate oxidase: 107849051.
Protein lysine => Protein N6-methyl-L-lysine. Protein lysine + S-Adenosyl-L-methionine <=> Protein N6-methyl-L-lysine + S-Adenosyl-L-homocysteine (R03875, EC 2.1.1.354, 2.1.1.355, 2.1.1.356, 2.1.1.357, 2.1.1.368, 2.1.1.369, 2.1.1.60). Catalysed by [histone H3]-lysine9 N-trimethyltransferase EHMT: 107860805, 107872914, 107853169; [histone H3]-lysine4/36 N-trimethyltransferase SMYD: 107872983; [histone H3]-lysine27 N-trimethyltransferase EZH2: 107840794; [histone H3]-lysine36 N-dimethyltransferase SETMAR: 107839916; calmodulin-lysine N-methyltransferase: 107868190, 107869094; [histone H3]-lysine4 N-trimethyltransferase ATXR3: 107878272; [histone H3]-lysine9 N-dimethyltransferase: 107864095, 107844044; [histone H3]-lysine27 N-methyltransferase: 107866114, 107851724.
Protein N6-methyl-L-lysine => Protein N6,N6-dimethyl-L-lysine. S-Adenosyl-L-methionine + Protein N6-methyl-L-lysine <=> S-Adenosyl-L-homocysteine + Protein N6,N6-dimethyl-L-lysine (R04866, EC 2.1.1.354, 2.1.1.355, 2.1.1.356, 2.1.1.357, 2.1.1.368, 2.1.1.60). Catalysed by [histone H3]-lysine9 N-trimethyltransferase EHMT: 107860805, 107872914, 107853169; [histone H3]-lysine4/36 N-trimethyltransferase SMYD: 107872983; [histone H3]-lysine27 N-trimethyltransferase EZH2: 107840794; [histone H3]-lysine36 N-dimethyltransferase SETMAR: 107839916; calmodulin-lysine N-methyltransferase: 107868190, 107869094; [histone H3]-lysine4 N-trimethyltransferase ATXR3: 107878272; [histone H3]-lysine9 N-dimethyltransferase: 107864095, 107844044.
Protein N6,N6-dimethyl-L-lysine => Protein N6,N6,N6-trimethyl-L-lysine. S-Adenosyl-L-methionine + Protein N6,N6-dimethyl-L-lysine <=> S-Adenosyl-L-homocysteine + Protein N6,N6,N6-trimethyl-L-lysine (R04867, EC 2.1.1.354, 2.1.1.355, 2.1.1.356, 2.1.1.60). Catalysed by [histone H3]-lysine9 N-trimethyltransferase EHMT: 107860805, 107872914, 107853169; [histone H3]-lysine4/36 N-trimethyltransferase SMYD: 107872983; [histone H3]-lysine27 N-trimethyltransferase EZH2: 107840794; calmodulin-lysine N-methyltransferase: 107868190, 107869094; [histone H3]-lysine4 N-trimethyltransferase ATXR3: 107878272.
4-Trimethylammoniobutanal => 4-Trimethylammoniobutanoate. 4-Trimethylammoniobutanal + NAD+ + H2O <=> 4-Trimethylammoniobutanoate + NADH + H+ (R03283, EC 1.2.1.3). Catalysed by aldehyde dehydrogenase (NAD+): 107860628, 107862407, 107848079, 107859921, 107873002; aldehyde dehydrogenase family 7 member A1: 107861672.

Compounds on the reference map, across all species:
Acetyl-CoA; 2-Oxoglutarate; Glycine; Succinate; L-Lysine; Thiamin diphosphate; Butanoyl-CoA; Acetoacetate; 2-Oxoadipate; Acetoacetyl-CoA; L-Pipecolate; 5-Aminopentanoate; N6-(L-1,3-Dicarboxypropyl)-L-lysine; (S)-2,3,4,5-Tetrahydropyridine-2-carboxylate; Carnitine; Glutarate; Glutaryl-CoA; D-Lysine; Crotonoyl-CoA; L-2-Aminoadipate; 5-Aminopentanamide; (R)-2-Hydroxyglutarate; (3S)-3,6-Diaminohexanoate; (S)-3-Hydroxybutanoyl-CoA; 4-Trimethylammoniobutanal; 4-Trimethylammoniobutanoate; (3S,5S)-3,5-Diaminohexanoate; Procollagen 5-hydroxy-L-lysine; (3S)-3-Hydroxy-N6,N6,N6-trimethyl-L-lysine; Cadaverine; Protein lysine; N6-Acetyl-L-lysine; 5-Acetamidopentanoate; (S)-2-Hydroxyglutarate; 6-Amino-2-oxohexanoate; 5-Oxopentanoate; 5-Phosphooxy-L-lysine; (S)-5-Amino-3-oxohexanoic acid; N6,N6,N6-Trimethyl-L-lysine; D-Lysopine; L-2-Aminoadipate 6-semialdehyde; Delta1-Piperideine-2-carboxylate; 5-(D-Galactosyloxy)-L-lysine-procollagen; (2R,5S)-2,5-Diaminohexanoate; L-3-Aminobutyryl-CoA; Protein N6-methyl-L-lysine; Protein N6,N6-dimethyl-L-lysine; Protein N6,N6,N6-trimethyl-L-lysine; 6-Acetamido-2-oxohexanoate; 2-Amino-5-oxohexanoate; [Dihydrolipoyllysine-residue succinyltransferase] S-glutaryldihydrolipoyllysine; 5-Aminopentanal; Enzyme N6-(lipoyl)lysine; Enzyme N6-(dihydrolipoyl)lysine; L-Hydroxylysine; 4-Carboxy-1-hydroxybutyryl-ThPP

Related pathways:
Citrate cycle (TCA cycle); Lysine biosynthesis; Biotin metabolism
